N(7)-methylguanine-tRNA biosynthesis in Spartinivicinus marinus

Class: tRNA modification. Proteins placed by automatic annotation (unreviewed entries).

Member: tRNA (guanine(46)-N(7))-methyltransferase (EC 2.1.1.33). Genes: trmB (H0A36_00215, A0A853HVG9)
  guanosine(46) in tRNA + S-adenosyl-L-methionine = N(7)-methylguanosine(46) in tRNA + S-adenosyl-L-homocysteine [RHEA:42708]
